One subsystem of EMBL GEMs Fluoribacter dumoffii NY 23, a genome-scale metabolic model of Fluoribacter dumoffii NY 23: 9 reactions and 10 genes.
The model file names no subsystems; reactions are grouped by the subsystem or pathway that their identifiers have in BiGG, VMH, KEGG or MetaCyc, so a group may be only a fragment of its pathway.

1. Glucose 6-phosphate dehydrogenase, EC 1.1.1.49
   D-Glucose 6-phosphate + NADP+ <-> 6-phospho-D-glucono-1,5-lactone + H+ + NADPH  (cytosol)
   Genes: zwf [WP_010654732_1]

2. 6-phosphogluconolactonase, EC 3.1.1.31
   6-phospho-D-glucono-1,5-lactone + H2O -> 6-Phospho-D-gluconate + H+  (cytosol)
   Genes: pgl [WP_010654731_1]

3. 6-phosphogluconate dehydratase, EC 4.2.1.12
   6-Phospho-D-gluconate -> 2-Dehydro-3-deoxy-D-gluconate 6-phosphate + H2O  (cytosol)
   Genes: edd [WP_010654730_1]

4. 2-dehydro-3-deoxy-phosphogluconate aldolase, EC 4.1.2.55
   2-Dehydro-3-deoxy-D-gluconate 6-phosphate -> Glyceraldehyde 3-phosphate + Pyruvate  (cytosol)
   Genes: KYQ_RS02695 [WP_010654091_1] or KYQ_RS13150 [WP_010654728_1]

5. Transketolase, EC 2.2.1.1
   Alpha-D-Ribose 5-phosphate + D-Xylulose 5-phosphate <-> Glyceraldehyde 3-phosphate + Sedoheptulose 7-phosphate  (cytosol)
   Genes: tkt [WP_010655157_1]

6. Transketolase, EC 2.2.1.1
   D-Erythrose 4-phosphate + D-Xylulose 5-phosphate <-> D-Fructose 6-phosphate + Glyceraldehyde 3-phosphate  (cytosol)
   Genes: tkt [WP_010655157_1]

7. Glucose 6 phosphate isomerase, EC 5.3.1.9
   D-Glucose 6-phosphate <-> Beta D glucose 6 phosphate  (cytosol)
   Genes: pgi [WP_010653145_1]

8. Ribose-5-phosphate isomerase, EC 5.3.1.6
   Alpha-D-Ribose 5-phosphate <-> D-Ribulose 5-phosphate  (cytosol)
   Genes: KYQ_RS04995 [WP_010653662_1] or rpiA [WP_010655219_1]

9. Ribulose 5-phosphate 3-epimerase, EC 5.1.3.1
   D-Ribulose 5-phosphate <-> D-Xylulose 5-phosphate  (cytosol)
   Genes: rpe [WP_019349917_1]

Genes: KYQ_RS02695, KYQ_RS13150, edd, zwf, pgi, pgl, rpe, KYQ_RS04995, rpiA, tkt

Subsystem: Pentose phosphate pathway